Target: Stambp
Organism: Mus musculus (translated from human by orthology)
Identifier: Q9CQ26
Protein name: STAM-binding protein

Regulation collected from pathway and interaction resources:
- Rnf11 (RING finger protein 11) inhibits Stambp [HINT, HPRD, IntAct, Lit-BM-17, SIGNOR, SPIKE; PMID 14755250, 32814053, 17145710]
- Smurf2 (E3 ubiquitin-protein ligase SMURF2) inhibits Stambp [SIGNOR, SPIKE, Wang; PMID 14755250, 17145710]
- Bmpr1b (Bone morphogenetic protein receptor type-1B) activates Stambp [HPRD, HPRD-phos, PhosphoPoint, PhosphoSite, SIGNOR, iPTMnet, phosphoELM; PMID 11483516]
- Map2k5 (Dual specificity mitogen-activated protein kinase kinase 5) acts on Stambp [HPRD, PhosphoPoint; PMID 16730941]
- Ar (Androgen receptor) regulates transcription of Stambp [HTRIdb; PMID 20610535]
- Phosphorylation at Ser2 by Bmpr1b [HPRD, KEA, PhosphoSite, SIGNOR, phosphoELM; PMID 11483516]
- Phosphorylation at Ser48 by Bmpr1b [HPRD, KEA, PhosphoSite, SIGNOR, phosphoELM; PMID 11483516]
- Phosphorylation at Ser243 by Bmpr1b [HPRD, KEA, PhosphoSite, SIGNOR, phosphoELM; PMID 11483516]
- Binding partners, no direction known: Bmp2k [HINT, IntAct; PMID 33961781, 35452674]; Chmp1a [DIP, HINT, HPRD, IntAct, Lit-BM-17, SPIKE; PMID 21827950, 16730941, 16760479, 17711858, 33961781, 21988832, 26186194]; Chmp1b1 [DIP, HINT, HPRD, HuRI, IntAct, Lit-BM-17, SPIKE; PMID 21827950, 16730941, 16760479, 17711858, 21988832, 25416956, 31515488, 32296183]; Chmp2a [HINT, IntAct, Lit-BM-17; PMID 16730941, 16760479, 33961781, 17159328]; Chmp3 [BioGRID, DIP, HINT, HPRD, HuRI, IntAct, Lit-BM-17, SPIKE; PMID 18395747, 17146056, 21827950, 16730941, 16760479, 17159328, 17261583, 17711858, 19615732, 29997244, 33961781, 25416956, 31515488, 32296183, 16431367, 26186194]; Chmp4b [HINT, HPRD, Lit-BM-17, SPIKE; PMID 16730941, 17711858]; Chmp5 [HINT, SPIKE; PMID 17711858]; Grap2 [ELM, HINT, HPRD, IntAct, Lit-BM-17, SPIKE; PMID 10982817, 11314042, 12773374, 10224278, 12176364, 16730941, 20159979, 33961781, 16189514, 31515488, 26186194]; Grb2 [ELM, HINT, HPRD, IntAct, Lit-BM-17, SPIKE; PMID 10982817, 11314042, 12773374, 16730941, 19615732, 20159979, 21706016, 33961781, 20936779, 25416956, 31515488, 12810066, 26186194]; Recql5 [HPRD, SPIKE; PMID 16169070]; Smad6 [HPRD, Lit-BM-17; PMID 11483516]; Smad7 [HPRD, Lit-BM-17; PMID 11483516]; Stam [BioGRID, ELM, HINT, HPRD, IntAct, Lit-BM-17, SPIKE; PMID 15314065, 34102455, 10982817, 11314042, 12773374, 10383417, 16431367, 16730941, 17078930, 20159979, 24151880, 12810066, 16520378, 16760479, 16189514]; Stam2 [ELM, HINT, HPRD, IntAct, Lit-BM-17, SPIKE; PMID 10982817, 11314042, 12773374, 10899310, 16730941, 20159979, 27725184, 16189514, 19060904, 31515488, 16713569]; Stambp [HINT, NetPath; PMID 21827950, 21888914, 15314065]; Ubb [DIP, HINT, IntAct; PMID 23201676, 14755250, 32814053]; Ubc [BioGRID, DIP, HINT, Lit-BM-17; PMID 24961813, 26368668, 23201676, 16431367, 19373254, 20622874, 23562397, 24151880, 25527291, 25752577, 26601948, 26876099, 28319114, 33576509]